MapMan bin: Protein biosynthesis > ribosome biogenesis > large ribosomal subunit (LSU) > LSU processome > 60S ribosomal subunit cytoplasmic maturation > ribosome assembly GTPase (LSG1)
Species: Punica granatum
Database: MapMan bin assignment (PLAZA 5.0)
Identifier: 17.1.2.2.3.1
Parent bin: Protein biosynthesis > ribosome biogenesis > large ribosomal subunit (LSU) > LSU processome > 60S ribosomal subunit cytoplasmic maturation

Genes assigned to this bin (1):
- PGR119G1622
